PI3K/AKT activation

Organism: Schizosaccharomyces pombe
Source: Reactome R-SPO-198203; GO: phosphatidylinositol 3-kinase/protein kinase B signal transduction (GO:0043491)

Inferred computationally, by protein orthology, from the curated human pathway; names of forms and residue numbers follow that pathway's proteins.

Evidence (PubMed): 12123609, 10579926

Part of: Signaling by NTRK1 (TRKA)

Steps:

1. PIP3 binds to RhoA and activates it
Inputs: Homologues of RHOA + PIP3
Outputs: PIP3:RhoA
Location: plasma membrane
Where:
  Homologues of RHOA = any of RHOA (rho3), RHOA (rho1), RHOA (rho2), RHOA (rho4), RHOA (rho5)
  PIP3 = 1-phosphatidyl-1D-myo-inositol 3,4,5-trisphosphate(7-)
  PIP3:RhoA = complex of Homologues of RHOA, PIP3
Evidence (PubMed): 23669310, 17245604, 7954816

Genes (5): rho1, rho2, rho3, rho4, rho5